Organism: Serpentinicella alkaliphila. Proteins placed by automatic annotation (unreviewed entries).

Sub-pathway: dimethylallyl diphosphate from (2E)-4-hydroxy-3-methylbutenyl diphosphate
Step 1 of 1: 4-hydroxy-3-methylbut-2-enyl diphosphate reductase (EC 1.17.7.4). Genes: ispH (EDD79_10279, A0A4R2TDF5)
  dimethylallyl diphosphate + 2 oxidized [2Fe-2S]-[ferredoxin] + H2O = (2E)-4-hydroxy-3-methylbut-2-enyl diphosphate + 2 reduced [2Fe-2S]-[ferredoxin] + 2 H(+) [RHEA:24825]
  isopentenyl diphosphate + 2 oxidized [2Fe-2S]-[ferredoxin] + H2O = (2E)-4-hydroxy-3-methylbut-2-enyl diphosphate + 2 reduced [2Fe-2S]-[ferredoxin] + 2 H(+) [RHEA:24488]

Pathway: dimethylallyl diphosphate biosynthesis (isoprenoid biosynthesis) in Serpentinicella alkaliphila.
